Organism: Dioscorea dumetorum
Source: MapMan bin assignment (PLAZA 5.0)

Genes assigned to this bin (4):
DDU521G0265, DDU655G0007, DDU314G0114, DDU506G0181

MapMan bin: Nutrient uptake > nitrogen assimilation > aspartate aminotransferase
Identifier: 25.1.6
Parent bin: Nutrient uptake > nitrogen assimilation
